AGORA2 Coprobacillus sp 29 1: Pentose phosphate pathway
Organism: Coprobacillus sp 29 1
13 reactions and 25 genes.

reaction | equation | compartment | EC | gene rule | PMID
2-dehydro-3-deoxy-D-gluconate-6-phosphate | 2-Dehydro-3-deoxy-D-gluconate 6-phosphate <=> Glyceraldehyde 3-phosphate + Pyruvate | cytosol | 4.1.2.14 | 469596.3.130_1.peg or 469596.3.72_1.peg | -
2-Deoxy-D-ribose-5-phosphate acetaldehyde-lyase | 2-deoxy-D-ribose 5-phosphate(2-) <=> Acetaldehyde + Glyceraldehyde 3-phosphate | cytosol | 4.1.2.4 | 469596.3.peg.2753 or 469596.3.peg.843 or 469596.3.peg.852 | -
Transaldolase | Glyceraldehyde 3-phosphate + Sedoheptulose 7-phosphate <=> D-Erythrose 4-phosphate + D-Fructose 6-phosphate | cytosol | 2.2.1.2 | 469596.3.3620_41.peg or 469596.3.93_41.peg | -
Sedoheptulose 1,7-bisphosphate D-glyceraldehyde-3-phosphate-lyase | Sedoheptulose 1,7-bisphosphate <=> Dihydroxyacetone phosphate + D-Erythrose 4-phosphate | cytosol | 4.1.2.13 | 469596.3.peg.1430 or 469596.3.peg.514 | -
Transketolase | D-Erythrose 4-phosphate + D-xylulose 5-phosphate(2-) <=> D-Fructose 6-phosphate + Glyceraldehyde 3-phosphate | cytosol | 2.2.1.1 | 469596.3.2583_42.peg or 469596.3.3625_43.peg or 469596.3.3626_44.peg or 469596.3.97_44.peg or 469596.3.98_43.peg | -
Transketolase | alpha-D-Ribose 5-phosphate + D-xylulose 5-phosphate(2-) <=> Glyceraldehyde 3-phosphate + Sedoheptulose 7-phosphate | cytosol | 2.2.1.1 | 469596.3.2583_42.peg or 469596.3.3625_43.peg or 469596.3.3626_44.peg or 469596.3.97_44.peg or 469596.3.98_43.peg | -
ATPSedoheptulose 7-phosphate 1-phosphotransferase | ATP + Sedoheptulose 7-phosphate => ADP + proton + Sedoheptulose 1,7-bisphosphate | cytosol | 2.7.1.11 | 469596.3.peg.1754 or 469596.3.peg.2388 or 469596.3.peg.2704 | -
6-Phosphogluconolactonase | 6-phospho-D-glucono-1,5-lactone + Water => 6-Phospho-D-gluconate + proton | cytosol | 3.1.1.31 | 469596.3.1837_32.peg or 469596.3.319_32.peg | -
Phosphopentomutase | alpha-D-Ribose 1-phosphate <=> alpha-D-Ribose 5-phosphate | cytosol | 5.4.2.-, 5.4.2.2, 5.4.2.7 | 469596.3.peg.2619 | -
Phosphoribosylpyrophosphate Synthetase | ATP + alpha-D-Ribose 5-phosphate <=> AMP + proton + 5-Phospho-alpha-D-ribose 1-diphosphate | cytosol | 2.7.6.1 | 469596.3.peg.1857 | -
Ribose-5-Phosphate Isomerase | alpha-D-Ribose 5-phosphate <=> D-ribulose 5-phosphate(2-) | cytosol | 5.3.1.6 | 469596.3.peg.1911 or 469596.3.peg.850 | -
Ribulose 5-Phosphate 3-Epimerase | D-ribulose 5-phosphate(2-) <=> D-xylulose 5-phosphate(2-) | cytosol | 5.1.3.1 | 469596.3.peg.1593 or 469596.3.peg.2768 | -
2-Deoxy-D-Ribose 1-Phosphate 1, 5-Phosphomutase Ec:5.4.2.7 | 2-Deoxy-D-ribose 1-phosphate <=> 2-deoxy-D-ribose 5-phosphate(2-) | cytosol | 5.4.2.7 | 469596.3.peg.2619 | -